Glycolysis in Brochothrix thermosphacta BI

Genome GCF_002381265.1 (Bacilli); 10 of 18 orthologous groups present.

- Pgi, Glucose-6-phosphate isomerase (COG0166; EC 5.3.1.9): CNY62_RS07530 (WP_029091927.1, 450 aa)
- PfkA, 6-phosphofructokinase, ATP- or PPi-dependent (COG0205; EC 2.7.1.11;EC 2.7.1.90): CNY62_RS08785 (WP_029090641.1, 319 aa)
- RbsK, 6-phosphofructokinase, ribokinase family (COG0524; EC 2.7.1.11): CNY62_RS01880 (WP_069126571.1, 293 aa), CNY62_RS11295 (WP_029092512.1, 325 aa)
- Fba, Fructose bisphosphate aldolase, class II (COG0191; EC 4.1.2.13): CNY62_RS05330 (WP_069126437.1, 299 aa), CNY62_RS08100 (WP_029090752.1, 288 aa), CNY62_RS11330 (WP_029092505.1, 284 aa)
- TpiA, Triosephosphate isomerase (COG0149; EC 5.3.1.1): CNY62_RS07325 (WP_029091892.1, 251 aa)
- GapA, Glyceraldehyde-3-phosphate dehydrogenase (COG0057; EC 1.2.1.12): CNY62_RS07315 (WP_029091890.1, 338 aa)
- Pgk, 3-phosphoglycerate kinase (COG0126; EC 2.7.2.3): CNY62_RS07320 (WP_029091891.1, 393 aa)
- GpmA, Phosphoglycerate mutase, BPG-dependent (COG0588; EC 5.4.2.11): CNY62_RS03190 (WP_029091600.1, 228 aa)
- GpmI, Phosphoglycerate mutase, BPG-independent (COG0696; EC 5.4.2.12): CNY62_RS07330 (WP_096699382.1, 509 aa)
- Eno, Enolase (COG0148; EC 4.2.1.11): CNY62_RS07335 (WP_029091894.1, 431 aa)
Not found in this genome: Glk (COG0837), Hxk (COG5026), OxdD (COG2140), Pfk2 (COG4809), Fba1 (COG3588), FbaB (COG1830), ApgM (COG3635), PykF (COG0469)
